Glycolipid desaturation

Organism: Quercus suber
Source: Plant Reactome R-QSU-1119300

Inferred computationally, by protein orthology, from the curated rice pathway; names of forms and residue numbers follow that pathway's proteins.

Part of: Fatty acid and lipid metabolism

Steps, following the curated links (steps without a link are placed after those that make their inputs):

1. 18:1-16:1-MGDG->18:2-16:1-MGDG
Inputs: 18:1-16:1-MGDG
Outputs: 18:2-16:1-MGDG
Location: cytosol
Catalysed by: Omega-6-fatty acid desaturase, omega-6 fatty acid desaturase activity
Where:
  Omega-6-fatty acid desaturase = any of Homologues of fatty acid desaturase (LOC_OS07G23410.1), gene-CFP56_72700
  Homologues of fatty acid desaturase (LOC_OS07G23410.1) = any of gene-CFP56_70315, gene-CFP56_54248, LOC112012330, gene-CFP56_74225
Leads to: step 2

2. 18:2-16:1-MGDG->18:3-16:1-MGDG
Inputs: 18:2-16:1-MGDG
Outputs: 18:3-16:1-MGDG
Location: cytosol
Catalysed by: Omega-3 fatty acid desaturase, omega-3 fatty acid desaturase activity (EC 1.14.99)
Where:
  Omega-3 fatty acid desaturase = any of Homologues of omega-3 fatty acid desaturase (LOC_OS07G49310.1), gene-CFP56_34082
  Homologues of omega-3 fatty acid desaturase (LOC_OS07G49310.1) = any of gene-CFP56_38127, gene-CFP56_38575, gene-CFP56_58379
Leads to: step 3

3. 18:3-16:1-MGDG->18:3-16:2-MGDG
Inputs: 18:3-16:1-MGDG
Outputs: 18:3-16:2-MGDG
Location: cytosol
Catalysed by: Omega-6-fatty acid desaturase, omega-6 fatty acid desaturase activity
Leads to: step 8

4. 18:2-16:1-MGDG->18:2-16:2-MGDG
Inputs: 18:2-16:1-MGDG
Outputs: 18:2-16:2-MGDG
Location: cytosol
Catalysed by: Omega-6-fatty acid desaturase, omega-6 fatty acid desaturase activity
Leads to: step 9

5. 18:1-16:1-MGDG->18:1-16:2-MGDG
Inputs: 18:1-16:1-MGDG
Outputs: 18:1-16:2-MGDG
Location: cytosol
Catalysed by: Omega-6-fatty acid desaturase, omega-6 fatty acid desaturase activity
Leads to: step 10, step 6

6. 18:1-16:2-MGDG->18:2-16:2-MGDG
Inputs: 18:1-16:2-MGDG
Outputs: 18:2-16:2-MGDG
Location: cytosol
Catalysed by: Omega-6-fatty acid desaturase, omega-6 fatty acid desaturase activity
Leads to: step 9, step 7

7. 18:2-16:2-MGDG->18:3-16:2-MGDG
Inputs: 18:2-16:2-MGDG
Outputs: 18:3-16:2-MGDG
Location: cytosol
Catalysed by: Omega-3 fatty acid desaturase, omega-3 fatty acid desaturase activity (EC 1.14.99)
Leads to: step 8

8. 18:3-16:2-MGDG->18:3-16:3-MGDG
Inputs: 18:3-16:2-MGDG
Outputs: 18:3-16:3-MGDG
Location: cytosol
Catalysed by: Omega-3 fatty acid desaturase, omega-3 fatty acid desaturase activity (EC 1.14.99)

9. 18:2-16:2-MGDG->18:2-16:3-MGDG
Inputs: 18:2-16:2-MGDG
Outputs: 18:2-16:3-MGDG
Location: cytosol
Catalysed by: Omega-3 fatty acid desaturase, omega-3 fatty acid desaturase activity (EC 1.14.99)
Leads to: step 12

10. 18:1-16:2-MGDG->18:1-16:3-MGDG
Inputs: 18:1-16:2-MGDG
Outputs: 18:1-16:3-MGDG
Location: cytosol
Catalysed by: Omega-3 fatty acid desaturase, omega-3 fatty acid desaturase activity (EC 1.14.99)
Leads to: step 11

11. 18:1-16:3-MGDG->18:2-16:3-MGDG
Inputs: 18:1-16:3-MGDG
Outputs: 18:2-16:3-MGDG
Location: cytosol
Catalysed by: Omega-6-fatty acid desaturase, omega-6 fatty acid desaturase activity
Leads to: step 12

12. 18:2-16:3-MGDG->18:3-16:3-MGDG
Inputs: 18:2-16:3-MGDG
Outputs: 18:3-16:3-MGDG
Location: cytosol
Catalysed by: Omega-3 fatty acid desaturase, omega-3 fatty acid desaturase activity (EC 1.14.99)

13. 18:1-16:0-MGDG->18:2-16:0-MGDG
Inputs: 18:1-16:0-MGDG
Outputs: 18:2-16:0-MGDG
Location: cytosol
Catalysed by: Omega-6-fatty acid desaturase, omega-6 fatty acid desaturase activity
Leads to: step 14

14. 18:2-16:0-MGDG->18:3-16:0-MGDG
Inputs: 18:2-16:0-MGDG
Outputs: 18:3-16:0-MGDG
Location: cytosol
Catalysed by: Omega-3 fatty acid desaturase, omega-3 fatty acid desaturase activity (EC 1.14.99)

15. 18:2-18:2-DGDG->18:3-18:2-DGDG
Inputs: 18:2-18:2-DGDG
Outputs: 18:3-18:2-DGDG
Location: cytosol
Catalysed by: Omega-3 fatty acid desaturase, omega-3 fatty acid desaturase activity (EC 1.14.99)
Leads to: step 16

16. 18:3-18:2-DGDG->18:3-18:3-DGDG
Inputs: 18:3-18:2-DGDG
Outputs: 18:3-18:3-DGDG
Location: cytosol
Catalysed by: Omega-3 fatty acid desaturase, omega-3 fatty acid desaturase activity (EC 1.14.99)

17. 18:2-18:2-DGDG->18:2-18:3-DGDG
Inputs: 18:2-18:2-DGDG
Outputs: 18:2-18:3-DGDG
Location: cytosol
Catalysed by: Omega-3 fatty acid desaturase, omega-3 fatty acid desaturase activity (EC 1.14.99)
Leads to: step 18

18. 18:2-18:3-DGDG->18:3-18:3-DGDG
Inputs: 18:2-18:3-DGDG
Outputs: 18:3-18:3-DGDG
Location: cytosol
Catalysed by: Omega-3 fatty acid desaturase, omega-3 fatty acid desaturase activity (EC 1.14.99)

19. 18:1-16:0-DGDG->18:2-16:0-DGDG
Inputs: 18:1-16:0-DGDG
Outputs: 18:2-16:0-DGDG
Location: cytosol
Catalysed by: Omega-6-fatty acid desaturase, omega-6 fatty acid desaturase activity
Leads to: step 20

20. 18:2-16:0-DGDG->18:3-16:0-DGDG
Inputs: 18:2-16:0-DGDG
Outputs: 18:3-16:0-DGDG
Location: cytosol
Catalysed by: Omega-3 fatty acid desaturase, omega-3 fatty acid desaturase activity (EC 1.14.99)

21. 18:2-18:2-MGDG->18:2-18:3-MGDG
Inputs: 18:2-18:2-MGDG
Outputs: 18:2-18:3-MGDG
Location: cytosol
Catalysed by: Omega-3 fatty acid desaturase, omega-3 fatty acid desaturase activity (EC 1.14.99)
Leads to: step 22

22. 18:2-18:3-MGDG->18:3-18:3-MGDG
Inputs: 18:2-18:3-MGDG
Outputs: 18:3-18:3-MGDG
Location: cytosol
Catalysed by: Omega-3 fatty acid desaturase, omega-3 fatty acid desaturase activity (EC 1.14.99)

23. 18:2-18:2-MGDG->18:3-18:2-MGDG
Inputs: 18:2-18:2-MGDG
Outputs: 18:3-18:2-MGDG
Location: cytosol
Catalysed by: Omega-3 fatty acid desaturase, omega-3 fatty acid desaturase activity (EC 1.14.99)
Leads to: step 24

24. 18:3-18:2-MGDG->18:3-18:3-MGDG
Inputs: 18:3-18:2-MGDG
Outputs: 18:3-18:3-MGDG
Location: cytosol
Catalysed by: Omega-3 fatty acid desaturase, omega-3 fatty acid desaturase activity (EC 1.14.99)

25. 16:0-18:2-DGDG->16:0-18:3-DGDG
Inputs: 16:0-18:2-DGDG
Outputs: 16:0-18:3-DGDG
Location: cytosol
Catalysed by: Omega-3 fatty acid desaturase, omega-3 fatty acid desaturase activity (EC 1.14.99)

Members (9): LOC112012330, gene-CFP56_34082, gene-CFP56_38127, gene-CFP56_38575, gene-CFP56_54248, gene-CFP56_58379, gene-CFP56_70315, gene-CFP56_72700, gene-CFP56_74225